DTDP-L-rhamnose biosynthesis in Leptospirillum ferrodiazotrophum

Class: Carbohydrate biosynthesis. Proteins placed by automatic annotation (unreviewed entries).

Member: dTDP-4-dehydrorhamnose 3,5-epimerase (EC 5.1.3.13). Genes: UBAL3_94170083 (C6HY32)
  dTDP-4-dehydro-6-deoxy-alpha-D-glucose = dTDP-4-dehydro-beta-L-rhamnose [RHEA:16969]
Member: dTDP-4-dehydrorhamnose reductase (EC 1.1.1.133). Genes: UBAL3_95450126 (C6HZW8)
  dTDP-beta-L-rhamnose + NADP(+) = dTDP-4-dehydro-beta-L-rhamnose + NADPH + H(+) [RHEA:21796]
